RNA biosynthesis > RNA polymerase II-dependent transcription > transcription initiation > TFIIf basal transcription factor heterodimer > subunit alpha
Cardamine hirsuta, MapMan bin assignment (PLAZA 5.0)

Identifier: 15.3.3.4.1
Parent bin: RNA biosynthesis > RNA polymerase II-dependent transcription > transcription initiation > TFIIf basal transcription factor heterodimer

Genes assigned to this bin (1):
- CARHR253560
